Tyrosine metabolism in Theileria parva strain Muguga
Subsystem of Path2Models BMID000000140504, a genome-scale metabolic model of Theileria parva strain Muguga. It holds 4 reactions and 3 genes.
The model assigns no subsystems; reactions are grouped by the KEGG pathway of their KEGG reaction, so a group may be only a fragment of its pathway. Arrows are two-way because the pipeline did not curate directions.

reaction | equation | compartment | EC | gene rule | PMID
MNXR32524_i: L-tyrosine:2-oxoglutarate aminotransferase | 2-oxoglutarate + L-tyrosine zwitterion <-> 3-(4-hydroxyphenyl)pyruvate + L-glutamate | intracellular | 2.6.1.1, 2.6.1.5, 2.6.1.57, 2.6.1.9 | aatB [TP02_0046] | -
MNXR14134_i: L-Tyrosine:oxygen oxidoreductase (deaminating) | H(+) + H2O + dioxygen + L-tyrosine zwitterion <-> H(+) + NH4(+) + 3-(4-hydroxyphenyl)pyruvate + hydrogen peroxide | intracellular | 1.4.3.2 | aatB [TP02_0046] | -
MNXR18726_i: L-tyrosine:pyruvate aminotransferase | pyruvate + L-tyrosine zwitterion <-> 3-(4-hydroxyphenyl)pyruvate + L-alanine zwitterion | intracellular | 2.6.1.58 | aatB [TP02_0046] | -
MNXR41372_i: R03943 | H(+) + S-adenosyl-L-homocysteine + Hordenine <-> S-adenosyl-L-methionine + N-methyltyraminium | intracellular | 2.1.1.- | Wbscr22 [TP03_0020] or MTQ2 [TP04_0566] | -

Genes: aatB, Wbscr22, MTQ2